Aminobenzoate degradation - Pyrobaculum arsenaticum
KEGG pathway pas00627
Organism: Pyrobaculum arsenaticum (Prokaryotes > Archaea > Thermoproteota > Pyrobaculum)
The steps and any description are KEGG's general ones. This genome's genes are matched to them by orthology.
Class: Metabolism > Xenobiotics biodegradation and metabolism

[Reactions]
- Anthranilate => Catechol. Anthranilate + Oxygen + NADH + H+ <=> Catechol + Ammonia + CO2 + NAD+ (R00823, EC 1.14.12.1). Catalysed by anthranilate 1,2-dioxygenase ferredoxin component: Pars_0516, Pars_0539.
- Anthranilate => Catechol. Anthranilate + Oxygen + NADPH + H+ <=> Catechol + Ammonia + CO2 + NADP+ (R00825, EC 1.14.12.1). Catalysed by anthranilate 1,2-dioxygenase ferredoxin component: Pars_0516, Pars_0539.
- Benzoyl phosphate => Benzoate. Benzoyl phosphate + H2O <=> Benzoate + Orthophosphate (R01421, EC 3.6.1.7). Catalysed by acylphosphatase: Pars_0109, Pars_0300.
- Phenol => 4-Hydroxybenzoate. 4-Hydroxybenzoate <=> Phenol + CO2 (R01238, EC 4.1.1.61). Catalysed by flavin prenyltransferase: Pars_0614.
